Solute transport > carrier-mediated transport > MFS superfamily > SP family > monosaccharide transporter (AZT)
Gossypium hirsutum, MapMan bin assignment (PLAZA 5.0)

Identifier: 24.2.2.1.4
Parent bin: Solute transport > carrier-mediated transport > MFS superfamily > SP family

Genes assigned to this bin (10):
- Gohir.A01G011400
- Gohir.A01G102400
- Gohir.A03G170700
- Gohir.A04G111900
- Gohir.A13G064800
- Gohir.D01G012600
- Gohir.D01G087500
- Gohir.D02G193800
- Gohir.D04G152200
- Gohir.D13G057100
